Carbon fixation in photosynthetic organisms - Halobacteriovorax sp. BALOs_7
KEGG pathway hax00710
Organism: Halobacteriovorax sp. BALOs_7 (Prokaryotes > Bacteria > Bdellovibrionota > Halobacteriovorax)
Genes are placed on KEGG's reference pathway by orthology. The organism may not use every step.
Class: Metabolism > Energy metabolism

[CAM (Crassulacean acid metabolism), light (module M00169, complete in this genome)]
(1) (S)-Malate <=> Pyruvate + CO2. (S)-Malate + NADP+ <=> Pyruvate + CO2 + NADPH + H+ (R00216, EC 1.1.1.40). Catalysed by malate dehydrogenase (oxaloacetate-decarboxylating)(NADP+): BALOs_0378.
(2) Pyruvate => Phosphoenolpyruvate. ATP + Pyruvate + Orthophosphate <=> AMP + Phosphoenolpyruvate + Diphosphate (R00206, EC 2.7.9.1). Catalysed by pyruvate, orthophosphate dikinase: ppdK (BALOs_2589).

[Reductive pentose phosphate cycle (Calvin cycle) (module M00165, partly present)]
(1) CO2 + D-Ribulose 1,5-bisphosphate => 3-Phospho-D-glycerate. Reaction R00024. No gene is listed for this step.
(2) 3-Phospho-D-glycerate => 3-Phospho-D-glyceroyl phosphate. ATP + 3-Phospho-D-glycerate <=> ADP + 3-Phospho-D-glyceroyl phosphate (R01512, EC 2.7.2.3). Catalysed by phosphoglycerate kinase: BALOs_0527.
(3) 3-Phospho-D-glyceroyl phosphate => D-Glyceraldehyde 3-phosphate. D-Glyceraldehyde 3-phosphate + Orthophosphate + NAD+ <=> 3-Phospho-D-glyceroyl phosphate + NADH + H+ (R01061, EC 1.2.1.12). Catalysed by glyceraldehyde 3-phosphate dehydrogenase (phosphorylating): BALOs_0528.
(4) D-Glyceraldehyde 3-phosphate <=> Glycerone phosphate (R01015, EC 5.3.1.1). Catalysed by triosephosphate isomerase (TIM): BALOs_0526.
(5) D-Glyceraldehyde 3-phosphate + Glycerone phosphate => D-Fructose 1,6-bisphosphate. D-Fructose 1,6-bisphosphate <=> Glycerone phosphate + D-Glyceraldehyde 3-phosphate (R01068, EC 4.1.2.13). Catalysed by fructose-bisphosphate aldolase, class II: BALOs_1242.
(6) D-Fructose 1,6-bisphosphate => D-Fructose 6-phosphate. Reaction R00762. No gene is listed for this step.
(7) D-Fructose 6-phosphate + D-Glyceraldehyde 3-phosphate <=> D-Erythrose 4-phosphate + D-Xylulose 5-phosphate (R01067, EC 2.2.1.1). Catalysed by transketolase: BALOs_2235.
(8) D-Erythrose 4-phosphate + Glycerone phosphate => Sedoheptulose 1,7-bisphosphate. Sedoheptulose 1,7-bisphosphate <=> Glycerone phosphate + D-Erythrose 4-phosphate (R01829, EC 4.1.2.13). Catalysed by fructose-bisphosphate aldolase, class II: BALOs_1242.
(9) From the product of step 7: D-Erythrose 4-phosphate + D-Fructose 6-phosphate => Sedoheptulose 7-phosphate + D-Glyceraldehyde 3-phosphate. Sedoheptulose 7-phosphate + D-Glyceraldehyde 3-phosphate <=> D-Erythrose 4-phosphate + D-Fructose 6-phosphate (R08575, EC 2.2.1.2). Catalysed by transaldolase: BALOs_1747.
(10) From the product of step 8: Sedoheptulose 1,7-bisphosphate => Sedoheptulose 7-phosphate. Reaction R01845. No gene is listed for this step.
(11) Sedoheptulose 7-phosphate + D-Glyceraldehyde 3-phosphate <=> D-Ribose 5-phosphate + D-Xylulose 5-phosphate (R01641, EC 2.2.1.1). Catalysed by transketolase: BALOs_2235.
(12) D-Ribose 5-phosphate <=> D-Ribulose 5-phosphate (R01056, EC 5.3.1.6). Catalysed by ribose 5-phosphate isomerase B: rpiB (BALOs_2694).
(13) From the product of step 11: D-Xylulose 5-phosphate => D-Ribulose 5-phosphate. D-Ribulose 5-phosphate <=> D-Xylulose 5-phosphate (R01529, EC 5.1.3.1). Catalysed by ribulose-phosphate 3-epimerase: rpe (BALOs_3020).
(14) D-Ribulose 5-phosphate => D-Ribulose 1,5-bisphosphate. Reaction R01523. No gene is listed for this step.

[Further reactions]
* Oxaloacetate => (S)-Malate. (S)-Malate + NAD+ <=> Oxaloacetate + NADH + H+ (R00342, EC 1.1.1.37). Catalysed by malate dehydrogenase: mdh (BALOs_1456).
* Oxaloacetate => Phosphoenolpyruvate. ATP + Oxaloacetate <=> ADP + Phosphoenolpyruvate + CO2 (R00341, EC 4.1.1.49). Catalysed by phosphoenolpyruvate carboxykinase (ATP): BALOs_2640.

[Modules complete in this genome]
* CAM (Crassulacean acid metabolism), light (M00169)
